Spermidine biosynthesis in Tranquillimonas rosea

Class: Amine and polyamine biosynthesis. Proteins placed by automatic annotation (unreviewed entries).

Sub-pathway: spermidine from putrescine
Step 1 of 1: spermidine synthase (EC 2.5.1.16). Genes: speE (SAMN04490244_101113, A0A1H9PBX9)
  S-adenosyl 3-(methylsulfanyl)propylamine + putrescine = S-methyl-5'-thioadenosine + spermidine + H(+) [RHEA:12721]
